# RNA processing > organelle machinery > post-transcriptional gene expression regulation > mitochondrial transcript stability factor (MTSF1)

Organism: Zoysia japonica ssp. nagirizaki
Source: MapMan bin assignment (PLAZA 5.0)

Genes assigned to this bin (2):
- Zjn_sc00056.1.g00940.1.am.mk
- Zjn_sc00006.1.g00080.1.sm.mk

Identifier: 16.11.5.7
Parent bin: RNA processing > organelle machinery > post-transcriptional gene expression regulation
